Protein neddylation in Wallemia hederae

Class: Protein modification. Proteins placed by automatic annotation (unreviewed entries).

Other members. Genes: E3P99_02395 (A0A4T0FKI8)
